XMP biosynthesis via de novo pathway in Kribbella pittospori

Class: Purine metabolism. Proteins placed by automatic annotation (unreviewed entries).

Sub-pathway: XMP from IMP
Step 1 of 1: IMP dehydrogenase (EC 1.1.1.205). Genes: guaB (E0H73_25465, A0A4R0KFQ7)
  IMP + NAD(+) + H2O = XMP + NADH + H(+) [RHEA:11708]
